Protein modification > phosphorylation > atypical protein kinase (ABC1)
Salvia bowleyana, MapMan bin assignment (PLAZA 5.0)

Identifier: 18.4.22
Parent bin: Protein modification > phosphorylation

Genes assigned to this bin (16):
SalBow8G0275, SalBow4G1005, SalBow6G4636, SalBow4G3081, SalBow7G4299, SalBow5G4017, SalBow2G3111, SalBow8G3087, SalBow6G4085, SalBow2G1855, SalBow6G0294, SalBow6G5289, SalBow7G1541, SalBow5G1779, SalBow3G1677, SalBow7G0262
